PpGpp biosynthesis in Pseudoalteromonas ulvae

Class: Purine metabolism. Proteins placed by automatic annotation (unreviewed entries).

Sub-pathway: ppGpp from GDP
Step 1 of 1: guanosine-3',5'-bis(diphosphate) 3'-diphosphatase (EC 3.1.7.2). Genes: B1199_13675 (A0A244CNL9)
  guanosine 3',5'-bis(diphosphate) + H2O = GDP + diphosphate + H(+) [RHEA:14253]

Sub-pathway: ppGpp from GTP
Step 2 of 2: guanosine-5'-triphosphate,3'-diphosphate diphosphatase (EC 3.6.1.40). Genes: gppA (B1199_20530, A0A244CKJ5)
  guanosine 3'-diphosphate 5'-triphosphate + H2O = guanosine 3',5'-bis(diphosphate) + phosphate + H(+) [RHEA:13073]
